Organism: Imtechella halotolerans K1. Proteins placed by automatic annotation (unreviewed entries).

Sub-pathway: FMN from riboflavin (ATP route)
Step 1 of 1: riboflavin kinase (EC 2.7.1.26); FAD synthase (EC 2.7.7.2). Genes: W5A_03289 (I0WHR8)
  riboflavin + ATP = FMN + ADP + H(+) [RHEA:14357]
  FMN + ATP + H(+) = FAD + diphosphate [RHEA:17237]

Pathway: FMN biosynthesis (cofactor biosynthesis) in Imtechella halotolerans K1.
